L-arabinose degradation via L-ribulose in Microbispora catharanthi

Class: Carbohydrate degradation. Proteins placed by automatic annotation (unreviewed entries).

Sub-pathway: D-xylulose 5-phosphate from L-arabinose (bacterial route)
Step 1 of 3: L-arabinose isomerase (EC 5.3.1.4). Genes: araA (FH610_021155, A0A5N6BRH4)
  beta-L-arabinopyranose = L-ribulose [RHEA:14821]
Step 2 of 3: ribulokinase (EC 2.7.1.16). Genes: araB (FH610_021145, A0A5N6BRI0)
  L-ribulose + ATP = L-ribulose 5-phosphate + ADP + H(+) [RHEA:22072]
